Tetrapyrrole biosynthesis I

Organism: Phaseolus vulgaris
Source: Plant Reactome R-PVU-4827054; GO: tetrapyrrole biosynthetic process (GO:0033014)

Inferred computationally, by protein orthology, from the curated rice pathway; names of forms and residue numbers follow that pathway's proteins.

Part of: Cofactor biosyntheses

Steps in order:

Step 1. glutamate-1-semialdehyde 2,1-aminomutase
Inputs: glutamate-1-semialdehyde
Outputs: 5-amino-levulinate
Takes place in: plastid stroma
Catalysed by: LOC137821093, glutamate-1-semialdehyde 2,1-aminomutase activity (EC 5.4.3.8)
Where:
  glutamate-1-semialdehyde = (S)-4-amino-5-oxopentanoic acid
  5-amino-levulinate = 5-ammoniolevulinate
Next: step 2

Step 2. porphobilinogen synthase
Inputs: 2 5-amino-levulinate
Outputs: PBG + 2 H2O
Takes place in: plastid stroma
Catalysed by: Homologues of porphobilinogen synthase (LOC_OS06G49110.1), porphobilinogen synthase activity (EC 4.2.1.24)
Where:
  PBG = porphobilinogen(1-)
  Homologues of porphobilinogen synthase (LOC_OS06G49110.1) = any of PHAVU_009G1271000g, PHAVU_009G1271001g
Next: step 3

Step 3. hydroxymethylbilane synthase
Inputs: 4 PBG + H2O
Outputs: 4 NH3 + HMBL
Takes place in: plastid stroma
Catalysed by: Homologues of hydroxymethylbilane synthase (LOC_OS02G07230.1), hydroxymethylbilane synthase activity (EC 2.5.1.61)
Where:
  HMBL = preuroporphyrinogen(8-)
  Homologues of hydroxymethylbilane synthase (LOC_OS02G07230.1) = any of LOC137810266, PHAVU_011G1771000g
Next: step 4

Step 4. uroporphyrinogen-III synthase
Inputs: HMBL
Outputs: H2O + uroporphyrinogen-III
Takes place in: plastid stroma
Catalysed by: HEMD, uroporphyrinogen-III synthase activity (EC 4.2.1.75)

Genes (6): HEMD, LOC137810266, LOC137821093, PHAVU_009G1271000g, PHAVU_009G1271001g, PHAVU_011G1771000g